Pathway: O-Antigen nucleotide sugar biosynthesis - Pseudotamlana carrageenivorans
KEGG pathway taj00541
Organism: Pseudotamlana carrageenivorans (Prokaryotes > Bacteria > Bacteroidota > Pseudotamlana)
Projected from a reference pathway through KEGG orthologs, so not all of it need apply to this organism.
Class: Metabolism > Glycan biosynthesis and metabolism

CMP-KDO biosynthesis, ribulose-5P => CMP-KDO (module M00063, complete in this genome)
1. D-Ribulose 5-phosphate <=> D-Arabinose 5-phosphate. D-Arabinose 5-phosphate <=> D-Ribulose 5-phosphate (R01530, EC 5.3.1.13). Catalysed by arabinose-5-phosphate isomerase: C1A40_00745.
2. D-Arabinose 5-phosphate => 3-Deoxy-D-manno-octulosonate 8-phosphate. 3-Deoxy-D-manno-octulosonate 8-phosphate + Orthophosphate <=> Phosphoenolpyruvate + D-Arabinose 5-phosphate + H2O (R03254, EC 2.5.1.55). Catalysed by 2-dehydro-3-deoxyphosphooctonate aldolase (KDO 8-P synthase): C1A40_10525.
3. 3-Deoxy-D-manno-octulosonate 8-phosphate => 3-Deoxy-D-manno-octulosonate. 3-Deoxy-D-manno-octulosonate 8-phosphate + H2O <=> 3-Deoxy-D-manno-octulosonate + Orthophosphate (R03350, EC 3.1.3.45). Catalysed by 3-deoxy-D-manno-octulosonate 8-phosphate phosphatase (KDO 8-P phosphatase): C1A40_13420.
4. 3-Deoxy-D-manno-octulosonate => CMP-3-deoxy-D-manno-octulosonate. CTP + 3-Deoxy-D-manno-octulosonate <=> Diphosphate + CMP-3-deoxy-D-manno-octulosonate (R03351, EC 2.7.7.38). Catalysed by 3-deoxy-manno-octulosonate cytidylyltransferase (CMP-KDO synthetase): kdsB (C1A40_15115).

dTDP-L-Rha biosynthesis, Glc-1P => dTDP-L-Rha (module M00793, complete in this genome)
1. D-Glucose 1-phosphate => dTDP-glucose. dTTP + D-Glucose 1-phosphate <=> Diphosphate + dTDP-glucose (R02328, EC 2.7.7.24). Catalysed by glucose-1-phosphate thymidylyltransferase: C1A40_06155, rfbA (C1A40_06845).
2. dTDP-glucose => dTDP-4-oxo-6-deoxy-D-glucose. dTDP-glucose <=> dTDP-4-oxo-6-deoxy-D-glucose + H2O (R06513, EC 4.2.1.46). Catalysed by dTDP-glucose 4,6-dehydratase: rfbB (C1A40_06840).
3. dTDP-4-oxo-6-deoxy-D-glucose <=> dTDP-4-dehydro-beta-L-rhamnose (R06514, EC 5.1.3.13). Catalysed by dTDP-4-dehydrorhamnose 3,5-epimerase: rfbC (C1A40_06850).
4. dTDP-4-dehydro-beta-L-rhamnose => dTDP-L-rhamnose. dTDP-L-rhamnose + NADP+ <=> dTDP-4-dehydro-beta-L-rhamnose + NADPH + H+ (R02777, EC 1.1.1.133). Catalysed by dTDP-4-dehydrorhamnose reductase: rfbD (C1A40_06855).

UDP-GalNAcA biosynthesis, UDP-GlcNAc => UDP-GalNAcA (module M01036, complete in this genome)
1. UDP-N-acetyl-alpha-D-glucosamine => UDP-N-acetyl-2-amino-2-deoxy-D-glucuronate. UDP-N-acetyl-alpha-D-glucosamine + 2 NAD+ + H2O <=> UDP-N-acetyl-2-amino-2-deoxy-D-glucuronate + 2 NADH + 2 H+ (R00421, EC 1.1.1.136). Catalysed by UDP-N-acetyl-D-glucosamine/UDP-N-acetyl-D-galactosamine dehydrogenase: C1A40_12605.
2. UDP-N-acetyl-2-amino-2-deoxy-D-glucuronate <=> UDP-N-acetyl-D-galactosaminuronic acid (R08706, EC 5.1.3.45). Catalysed by UDP-N-acetylglucosamine/UDP-N-acetyl-alpha-D-glucosaminouronate 4-epimerase: C1A40_12610.
3. From the substrate of step 1: UDP-N-acetyl-alpha-D-glucosamine <=> UDP-N-acetyl-D-galactosamine (R00418, EC 5.1.3.7). Catalysed by UDP-N-acetylglucosamine/UDP-N-acetyl-alpha-D-glucosaminouronate 4-epimerase: C1A40_12610.
4. UDP-N-acetyl-D-galactosamine => UDP-N-acetyl-D-galactosaminuronic acid. UDP-N-acetyl-D-galactosamine + 2 NAD+ + H2O <=> UDP-N-acetyl-D-galactosaminuronic acid + 2 NADH + 2 H+ (R06894, EC 1.1.1.-). Catalysed by UDP-N-acetyl-D-glucosamine/UDP-N-acetyl-D-galactosamine dehydrogenase: C1A40_12605.

GDP-L-Fuc biosynthesis, GDP-Man => GDP-L-Fuc (module M01016, complete in this genome)
1. GDP-mannose => GDP-4-dehydro-6-deoxy-D-mannose. GDP-mannose <=> GDP-4-dehydro-6-deoxy-D-mannose + H2O (R00888, EC 4.2.1.47). Catalysed by GDPmannose 4,6-dehydratase: gmd (C1A40_10440).
2. GDP-4-dehydro-6-deoxy-D-mannose => GDP-L-fucose. GDP-L-fucose + NADP+ <=> GDP-4-dehydro-6-deoxy-D-mannose + NADPH + H+ (R05692, EC 1.1.1.271). Catalysed by GDP-L-fucose synthase: C1A40_10430.

Further reactions
* UDP-N-acetyl-alpha-D-glucosamine => UDP-2-acetamido-2,6-dideoxy-beta-L-arabino-hexos-4-ulose. UDP-N-acetyl-alpha-D-glucosamine <=> UDP-2-acetamido-2,6-dideoxy-beta-L-arabino-hexos-4-ulose + H2O (R09697, EC 4.2.1.115). Catalysed by UDP-N-acetylglucosamine 4,6-dehydratase: pseB (C1A40_06860).
* UDP-glucose => UDP-glucuronate. UDP-glucose + H2O + 2 NAD+ <=> UDP-glucuronate + 2 NADH + 2 H+ (R00286, EC 1.1.1.22). Catalysed by UDPglucose 6-dehydrogenase: C1A40_10425.
* 2,4-Bis(acetamido)-2,4,6-trideoxy-beta-L-altropyranose => Pseudaminic acid. 2,4-Bis(acetamido)-2,4,6-trideoxy-beta-L-altropyranose + Phosphoenolpyruvate + H2O <=> Pseudaminic acid + Orthophosphate (R09841, EC 2.5.1.97). Catalysed by pseudaminic acid synthase: pseI (C1A40_06900).
* UDP-2-acetamido-2-deoxy-alpha-D-ribo-hex-3-uluronate => UDP-2-acetamido-3-amino-2,3-dideoxy-alpha-D-glucuronate. UDP-2-acetamido-2-deoxy-alpha-D-ribo-hex-3-uluronate + L-Glutamate <=> UDP-2-acetamido-3-amino-2,3-dideoxy-alpha-D-glucuronate + 2-Oxoglutarate (R10141, EC 2.6.1.98). Catalysed by UDP-2-acetamido-2-deoxy-ribo-hexuluronate aminotransferase: C1A40_09400.
* D-Mannose 1-phosphate <=> GDP-mannose. GTP + D-Mannose 1-phosphate <=> Diphosphate + GDP-mannose (R00885, EC 2.7.7.13). Catalysed by mannose-1-phosphate guanylyltransferase: C1A40_04055.

Modules complete in this genome
* CMP-KDO biosynthesis, ribulose-5P => CMP-KDO (M00063)
* dTDP-L-Rha biosynthesis, Glc-1P => dTDP-L-Rha (M00793)
* GDP-L-Fuc biosynthesis, GDP-Man => GDP-L-Fuc (M01016)
* UDP-GalNAcA biosynthesis, UDP-GlcNAc => UDP-GalNAcA (M01036)
